Organism: Syntrophobacter fumaroxidans MPOB, genome GCF_000014965.1 (Thermodesulfobacteriota); 20 of 21 orthologous groups of one pathway present.

- RpsA, Ribosomal protein S1 (COG0539): SFUM_RS10955 (WP_011698970.1, 596 aa)
- RpsB, Ribosomal protein S2 (COG0052): SFUM_RS09190 (WP_011698635.1, 274 aa)
- RpsC, Ribosomal protein S3 (COG0092): SFUM_RS08085 (WP_041442082.1, 208 aa)
- RpsD, Ribosomal protein S4 or related protein (COG0522): SFUM_RS08180 (WP_011698438.1, 208 aa)
- RpsE, Ribosomal protein S5 (COG0098): SFUM_RS08135 (WP_244148119.1, 165 aa)
- RpsF, Ribosomal protein S6 (COG0360): SFUM_RS16495 (WP_011699986.1, 147 aa)
- RpsG, Ribosomal protein S7 (COG0049): SFUM_RS08040 (WP_011698410.1, 156 aa)
- RpsH, Ribosomal protein S8 (COG0096): SFUM_RS08120 (WP_011698426.1, 132 aa)
- RpsI, Ribosomal protein S9 (COG0103): SFUM_RS08625 (WP_011698525.1, 130 aa)
- RpsJ, Ribosomal protein S10 (COG0051): SFUM_RS08050 (WP_041442080.1, 102 aa)
- RpsK, Ribosomal protein S11 (COG0100): SFUM_RS08175 (WP_011698437.1, 130 aa)
- RpsL, Ribosomal protein S12 (COG0048): SFUM_RS08035 (WP_011698409.1, 123 aa)
- RpsM, Ribosomal protein S13 (COG0099): SFUM_RS08170 (WP_011698436.1, 124 aa)
- RpsN, Ribosomal protein S14 (COG0199): SFUM_RS22455 (WP_011698425.1, 61 aa)
- RpsO, Ribosomal protein S15P/S13E (COG0184): SFUM_RS06430 (WP_011698096.1, 89 aa)
- RpsP, Ribosomal protein S16 (COG0228): SFUM_RS15535 (WP_011699835.1, 86 aa)
- RpsQ, Ribosomal protein S17 (COG0186): SFUM_RS08100 (WP_011698421.1, 87 aa)
- RpsR, Ribosomal protein S18 (COG0238): SFUM_RS16490 (WP_011699985.1, 81 aa)
- RpsS, Ribosomal protein S19 (COG0185): SFUM_RS08075 (WP_011698416.1, 95 aa)
- RpsT, Ribosomal protein S20 (COG0268): SFUM_RS10805 (WP_011698939.1, 86 aa)
Not found in this genome: RpsU (COG0828)

Pathway or system: Ribosome 30S subunit.
